L-phenylalanine degradation in Jiangella ureilytica

Class: Amino-acid degradation. Proteins placed by automatic annotation (unreviewed entries).

Other members. Genes: fahA (E1212_13895, A0A4R4RN31)
